Pathway: O-Antigen repeat unit biosynthesis - Actinomyces gaoshouyii
KEGG pathway actp00542
Organism: Actinomyces gaoshouyii (Prokaryotes > Bacteria > Actinomycetota > Actinomyces)
The steps and any description are KEGG's general ones. This genome's genes are matched to them by orthology.
Class: Metabolism > Glycan biosynthesis and metabolism

O-antigen is a repetitive glycan polymer synthesized as the most variable part in the lipopolysaccharide (LPS) biosynthesis (map00541). Structural diversity of O-antigen repeat units results from genetic diversity as summarized here for completely sequenced Escherichia coli genomes, many of which are for pathogenic strains.

Genes:
B6G06_02695: glycosyl transferase family 4 [K02851; EC 2.7.8.33, 2.7.8.35]
B6G06_06730: undecaprenyl-phosphate alpha-N-acetylglucosaminyl 1-phosphate transferase [K02851; EC 2.7.8.33, 2.7.8.35]
